Glyoxylate cycle in Paracoccus sanguinis

Class: Carbohydrate metabolism. Proteins placed by automatic annotation (unreviewed entries).

Sub-pathway: (S)-malate from isocitrate
Step 2 of 2: malate synthase (EC 2.3.3.9). Genes: glcB (SAMN05444276_101981, A0A1H2TJJ4)
  glyoxylate + acetyl-CoA + H2O = (S)-malate + CoA + H(+) [RHEA:18181]
